L-tryptophan biosynthesis in Nostoc edaphicum CCNP1411

Class: Amino-acid biosynthesis. Proteins placed by automatic annotation (unreviewed entries).

Sub-pathway: L-tryptophan from chorismate
Step 1 of 5: anthranilate synthase (EC 4.1.3.27). Genes: HUN01_30050 (A0A7D7QB71), trpE (HUN01_09585, A0A7D7QIK2)
  chorismate + L-glutamine = anthranilate + pyruvate + L-glutamate + H(+) [RHEA:21732]
Step 2 of 5: anthranilate phosphoribosyltransferase (EC 2.4.2.18). Genes: trpD (HUN01_30030, A0A7D7LIE8), trpD (HUN01_29350, A0A7D7QWQ1)
  N-(5-phospho-beta-D-ribosyl)anthranilate + diphosphate = 5-phospho-alpha-D-ribose 1-diphosphate + anthranilate [RHEA:11768]
Step 3 of 5: phosphoribosylanthranilate isomerase (EC 5.3.1.24). Genes: trpF (HUN01_28110, A0A7D7LI12)
  N-(5-phospho-beta-D-ribosyl)anthranilate = 1-(2-carboxyphenylamino)-1-deoxy-D-ribulose 5-phosphate [RHEA:21540]
Step 4 of 5: indole-3-glycerol-phosphate synthase (EC 4.1.1.48). Genes: trpC (HUN01_30045, A0A7D7LGS8), trpC (HUN01_24625, A0A7D7LHK1), trpC (HUN01_08310, A0A7D7QF10)
  1-(2-carboxyphenylamino)-1-deoxy-D-ribulose 5-phosphate + H(+) = (1S,2R)-1-C-(indol-3-yl)glycerol 3-phosphate + CO2 + H2O [RHEA:23476]
Step 5 of 5: tryptophan synthase (EC 4.2.1.20). Genes: trpA (HUN01_07160, A0A7D7LBT5), trpA (HUN01_30040, A0A7D7LEQ3), trpB (HUN01_30035, A0A7D7LII4), trpB (HUN01_24600, A0A7D7QM48)
  (1S,2R)-1-C-(indol-3-yl)glycerol 3-phosphate + L-serine = D-glyceraldehyde 3-phosphate + L-tryptophan + H2O [RHEA:10532]
